DNA damage response > base excision repair (BER) > uracil repair DNA glycosylase (UNG)
Oropetium thomaeum, MapMan bin assignment (PLAZA 5.0)

Identifier: 14.5.9
Parent bin: DNA damage response > base excision repair (BER)

Genes assigned to this bin (1):
- Ot_Chr6_g02048
